Lipoprotein biosynthesis (N-acyl transfer) in Legionella bozemanae

Class: Protein modification. Proteins placed by automatic annotation (unreviewed entries).

Member: apolipoprotein N-acyltransferase (EC 2.3.1.269). Genes: lnt (Lboz_1619, A0A0W0RT00)
  N-terminal S-1,2-diacyl-sn-glyceryl-L-cysteinyl-[lipoprotein] + a glycerophospholipid = N-acyl-S-1,2-diacyl-sn-glyceryl-L-cysteinyl-[lipoprotein] + a 2-acyl-sn-glycero-3-phospholipid + H(+) [RHEA:48228]
